One subsystem of EMBL GEMs Thermocrinis minervae DSM 19557, a genome-scale metabolic model of Thermocrinis minervae DSM 19557: 11 reactions and 9 genes.
The model file names no subsystems; reactions are grouped by the subsystem or pathway that their identifiers have in BiGG, VMH, KEGG or MetaCyc, so a group may be only a fragment of its pathway.

- H2O + Two disacharide linked murein units, pentapeptide crosslinked tetrapeptide (A2pm->D-ala) (middle of chain) => Two linked disacharide pentapeptide and tetrapeptide murein units (uncrosslinked, middle of chain) in the periplasm. Murein D,D-endopeptidase (murein5px4p) (periplasm), no gene assigned.
- H2O + Two disacharide linked murein units, tripeptide crosslinked tripeptide (A2pm->A2pm) (middle of chain) => Two linked disacharide tripeptide murein units (uncrosslinked, middle of chain) in the periplasm. Murein L,D-endopeptidase (murein3px3p) (periplasm), encoded by WP_079653445.1 or WP_079653780.1 or WP_079654031.1 or WP_079654159.1 or WP_079654679.1.
- Two linked disacharide tripeptide murein units (uncrosslinked, middle of chain) => 2 N-Acetyl-D-glucosamine(anhydrous)N-Acetylmuramyl-tripeptide in the periplasm. Murein lytic transglycosylase (murein3p3p) (periplasm), encoded by WP_079653406.1 or WP_079653695.1 or WP_079654389.1.
- N-Acetyl-D-glucosamine(anhydrous)N-Acetylmuramyl-tripeptide + H2O => L-alanine-D-glutamate-meso-2,6-diaminoheptanedioate + N-Acetyl-D-glucosamine(anhydrous)N-Acetylmuramic acid in the periplasm. N-Acetyl-D-glucosamine(anhydrous)N-Acetylmuramyl-tripeptide amidase (periplasm), encoded by WP_079654231.1.
- H2O + Two disacharide linked murein units, pentapeptide corsslinked tripeptide (A2pm->A2pm) (middle of chain) => Two linked disacharide pentapeptide and tripeptide murein units (uncrosslinked, middle of chain) in the periplasm. Murein L,D-endopeptidase (murein5px3p) (periplasm), encoded by WP_079653445.1 or WP_079653780.1 or WP_079654031.1 or WP_079654159.1 or WP_079654679.1.
- Two linked disacharide tetrapeptide murein units (uncrosslinked, middle of chain) => 2 N-Acetyl-D-glucosamine(anhydrous)N-Acetylmuramyl-tetrapeptide in the periplasm. Murein lytic transglycosylase (murein4p4p) (periplasm), encoded by WP_079653406.1 or WP_079653695.1 or WP_079654389.1.
- N-Acetyl-D-glucosamine(anhydrous)N-Acetylmuramyl-tetrapeptide + H2O => L-alanine-D-glutamate-meso-2,6-diaminoheptanedioate-D-alanine + N-Acetyl-D-glucosamine(anhydrous)N-Acetylmuramic acid in the periplasm. N-Acetyl-D-glucosamine(anhydrous)N-Acetylmuramyl-tetrapeptide amidase (periplasm), encoded by WP_079654231.1.
- ATP [cytosol] + H2O [cytosol] + L-alanine-D-glutamate-meso-2,6-diaminoheptanedioate-D-alanine [periplasm] => L-alanine-D-glutamate-meso-2,6-diaminoheptanedioate-D-alanine [cytosol] + ADP [cytosol] + H+ [cytosol] + Phosphate [cytosol]. Tetrapeptide (LalaDgluMdapDala) transport via ABC system (periplasm), no gene assigned.
- L-alanine-D-glutamate-meso-2,6-diaminoheptanedioate-D-alanine + H2O => L-alanine-D-glutamate-meso-2,6-diaminoheptanedioate + D-Alanine in the cytosol. Tetrapeptide L,D-carboxypeptidase, no gene assigned.
- L-alanine-D-glutamate-meso-2,6-diaminoheptanedioate + ATP + UDP-N-acetylmuramate => ADP + H+ + Phosphate + UDP-N-acetylmuramoyl-L-alanyl-D-gamma-glutamyl-meso-2,6-diaminopimelate in the cytosol. UDP-N-acetylmuramate:L-alanyl-gamma-D-glutamyl-meso-diaminopimelate ligase, no gene assigned.
- Two linked disacharide tetrapeptide and tripeptide murein units (uncrosslinked, middle of chain) => N-Acetyl-D-glucosamine(anhydrous)N-Acetylmuramyl-tripeptide + N-Acetyl-D-glucosamine(anhydrous)N-Acetylmuramyl-tetrapeptide in the periplasm. Murein lytic transglycosylase (murein4p3p) (periplasm), encoded by WP_079653406.1 or WP_079653695.1 or WP_079654389.1.

Subsystem: Murein Recycling